Tricarboxylic acid cycle in Sphingobium terrigena

Class: Carbohydrate metabolism. Proteins placed by automatic annotation (unreviewed entries).

Sub-pathway: isocitrate from oxaloacetate
Step 1 of 2: citrate synthase (unknown stereospecificity) (EC 2.3.3.16); citrate (Si)-synthase (EC 2.3.3.1). Genes: D0Z70_02520 (A0A418YXR1)
  oxaloacetate + acetyl-CoA + H2O = citrate + CoA + H(+) [RHEA:16845]
Step 2 of 2: aconitate hydratase (EC 4.2.1.3); 2-methylisocitrate dehydratase (EC 4.2.1.99). Genes: acnA (D0Z70_08645, A0A418YTV2)
  citrate = D-threo-isocitrate [RHEA:10336]
  (2S,3R)-3-hydroxybutane-1,2,3-tricarboxylate = 2-methyl-cis-aconitate + H2O [RHEA:17941]

Sub-pathway: succinate from succinyl-CoA (ligase route)
Step 1 of 1: succinate--CoA ligase (ADP-forming) (EC 6.2.1.5); succinate--CoA ligase (GDP-forming) (EC 6.2.1.4). Genes: sucD (D0Z70_09230, A0A418YU30)
  succinate + ATP + CoA = succinyl-CoA + ADP + phosphate [RHEA:17661]
  GTP + succinate + CoA = succinyl-CoA + GDP + phosphate [RHEA:22120]
Step 1 of 1: succinate--CoA ligase (ADP-forming) (EC 6.2.1.5); succinate--CoA ligase (GDP-forming) (EC 6.2.1.4); malate--CoA ligase (EC 6.2.1.9). Genes: sucC (D0Z70_03560, A0A418YXJ0)
  succinate + ATP + CoA = succinyl-CoA + ADP + phosphate [RHEA:17661]
  GTP + succinate + CoA = succinyl-CoA + GDP + phosphate [RHEA:22120]
  (S)-malate + ATP + CoA = (S)-malyl-CoA + ADP + phosphate [RHEA:26193]

Sub-pathway: fumarate from succinate (eukaryal route)
Step 1 of 1: succinate dehydrogenase (EC 1.3.5.1). Genes: D0Z70_09250 (A0A418YU43), D0Z70_06670 (A0A418YUB6)
  a quinone + succinate = fumarate + a quinol [RHEA:40523]

Sub-pathway: (S)-malate from fumarate
Step 1 of 1: fumarate hydratase (EC 4.2.1.2). Genes: fumC (D0Z70_08080, A0A418YV07)
  (S)-malate = fumarate + H2O [RHEA:12460]

Not placed at a step:
Other members. Genes: sdhD (D0Z70_06675, A0A418YUH1)
